S-adenosyl-L-methionine biosynthesis in Pseudoroseomonas cervicalis ATCC 49957

Class: Amino-acid biosynthesis. Proteins placed by automatic annotation (unreviewed entries).

Sub-pathway: S-adenosyl-L-methionine from L-methionine
Step 1 of 1: methionine adenosyltransferase (EC 2.5.1.6). Genes: metK (HMPREF0731_4667, D5RUA5)
  L-methionine + ATP + H2O = S-adenosyl-L-methionine + phosphate + diphosphate [RHEA:21080]
